One carbon pool by folate - Clostridium drakei
KEGG pathway cdrk00670
Organism: Clostridium drakei (Prokaryotes > Bacteria > Clostridia > Clostridium)
Projected from a reference pathway through KEGG orthologs, so not all of it need apply to this organism.
Class: Metabolism > Metabolism of cofactors and vitamins

[C1-unit interconversion, prokaryotes (module M00140, complete in this genome)]
1) Tetrahydrofolate <=> 5,10-Methylenetetrahydrofolate. 5,10-Methylenetetrahydrofolate + Glycine + H2O <=> Tetrahydrofolate + L-Serine (R00945, EC 2.1.2.1). Catalysed by glycine hydroxymethyltransferase: B9W14_04940.
2) 5,10-Methylenetetrahydrofolate <=> 5,10-Methenyltetrahydrofolate. 5,10-Methylenetetrahydrofolate + NADP+ <=> 5,10-Methenyltetrahydrofolate + NADPH (R01220, EC 1.5.1.5). Catalysed by methylenetetrahydrofolate dehydrogenase (NADP+) / methenyltetrahydrofolate cyclohydrolase: B9W14_22290.
3) 5,10-Methenyltetrahydrofolate <=> 10-Formyltetrahydrofolate. 5,10-Methenyltetrahydrofolate + H2O <=> 10-Formyltetrahydrofolate + H+ (R01655, EC 3.5.4.9). Catalysed by methylenetetrahydrofolate dehydrogenase (NADP+) / methenyltetrahydrofolate cyclohydrolase: B9W14_22290; methenyltetrahydrofolate cyclohydrolase: B9W14_01365, B9W14_22295.
4) 10-Formyltetrahydrofolate <=> Tetrahydrofolate. Tetrahydrofolate + Formate + ATP <=> ADP + Orthophosphate + 10-Formyltetrahydrofolate (R00943, EC 6.3.4.3). Catalysed by formate--tetrahydrofolate ligase: B9W14_22300, B9W14_20475.

[Further reactions]
- L-Methionine => S-Adenosyl-L-methionine. Orthophosphate + Diphosphate + S-Adenosyl-L-methionine <=> ATP + L-Methionine + H2O (R00177, EC 2.5.1.6). Catalysed by S-adenosylmethionine synthetase: B9W14_00045, B9W14_17310, B9W14_25620.
- 5-Methyltetrahydrofolate <=> Tetrahydrofolate. 5-Methyltetrahydrofolate + L-Homocysteine <=> Tetrahydrofolate + L-Methionine (R00946, EC 2.1.1.13). Catalysed by 5-methyltetrahydrofolate--homocysteine methyltransferase: B9W14_01295.
- Tetrahydrofolate <=> 5,10-Methylenetetrahydrofolate. [Protein]-S8-aminomethyldihydrolipoyllysine + Tetrahydrofolate <=> Dihydrolipoylprotein + 5,10-Methylenetetrahydrofolate + Ammonia (R04125, EC 2.1.2.10). Catalysed by glycine cleavage system T protein (aminomethyltransferase): B9W14_01785, B9W14_00325.
- 5,10-Methylenetetrahydrofolate <=> Tetrahydrofolate. 5,10-Methylenetetrahydrofolate + dUMP + NADPH + H+ <=> Tetrahydrofolate + dTMP + NADP+ (R06613, EC 2.1.1.148). Catalysed by thymidylate synthase (FAD): B9W14_23720.
- 5,10-Methylenetetrahydrofolate => 5-Methyltetrahydrofolate. 5-Methyltetrahydrofolate + NAD+ <=> 5,10-Methylenetetrahydrofolate + NADH + H+ (R07168, EC 1.5.1.54). Catalysed by methylenetetrahydrofolate reductase (NADH): B9W14_18060, B9W14_22280.
- 5,10-Methenyltetrahydrofolate => Folinic acid. Folinic acid <=> 5,10-Methenyltetrahydrofolate + H2O (R02300, EC 2.1.2.10). Catalysed by glycine cleavage system T protein (aminomethyltransferase): B9W14_01785, B9W14_00325.
- Folinic acid => 5,10-Methenyltetrahydrofolate. ATP + Folinic acid + H+ <=> ADP + Orthophosphate + 5,10-Methenyltetrahydrofolate (R02301, EC 6.3.3.2). Catalysed by glutamate formiminotransferase / 5-formyltetrahydrofolate cyclo-ligase: B9W14_01350; 5-formyltetrahydrofolate cyclo-ligase: B9W14_11845.
- 5-Formiminotetrahydrofolate <=> Tetrahydrofolate. 5-Formiminotetrahydrofolate + L-Glutamate <=> Tetrahydrofolate + N-Formimino-L-glutamate (R02287, EC 2.1.2.5). Catalysed by glutamate formiminotransferase / 5-formyltetrahydrofolate cyclo-ligase: B9W14_01350.
- 5,10-Methenyltetrahydrofolate => Tetrahydrofolate. 5'-Phosphoribosylglycinamide + 5,10-Methenyltetrahydrofolate + H2O <=> 5'-Phosphoribosyl-N-formylglycinamide + Tetrahydrofolate (R04326, EC 2.1.2.2). Catalysed by phosphoribosylglycinamide formyltransferase 1: B9W14_02235.
- Folinic acid => Tetrahydrofolate. Folinic acid + L-Glutamate <=> Tetrahydrofolate + N-Formyl-L-glutamate (R03189, EC 2.1.2.5). Catalysed by glutamate formiminotransferase / 5-formyltetrahydrofolate cyclo-ligase: B9W14_01350.
- 10-Formyltetrahydrofolate <=> Tetrahydrofolate. 10-Formyltetrahydrofolate + 5'-Phosphoribosylglycinamide <=> Tetrahydrofolate + 5'-Phosphoribosyl-N-formylglycinamide (R04325, EC 2.1.2.2). Catalysed by phosphoribosylglycinamide formyltransferase 1: B9W14_02235.
- 10-Formyltetrahydrofolate <=> Tetrahydrofolate. 10-Formyltetrahydrofolate + 1-(5'-Phosphoribosyl)-5-amino-4-imidazolecarboxamide <=> Tetrahydrofolate + 1-(5'-Phosphoribosyl)-5-formamido-4-imidazolecarboxamide (R04560, EC 2.1.2.3). Catalysed by phosphoribosylaminoimidazolecarboxamide formyltransferase / IMP cyclohydrolase: B9W14_02240, B9W14_12700.
- L-Homocysteine => L-Methionine. S-Methyl-L-methionine + L-Homocysteine <=> 2 L-Methionine (R11063, EC 2.1.1.10). Catalysed by homocysteine S-methyltransferase: B9W14_10220.

[Other genes on the map]
- B9W14_00335: glycine dehydrogenase (aminomethyl-transferring) [K00282; EC 1.4.4.2]
- B9W14_00340: glycine dehydrogenase (aminomethyl-transferring) [K00283; EC 1.4.4.2]
- B9W14_22275: dihydrolipoyl dehydrogenase [K00382; EC 1.8.1.4]
- B9W14_00330: glycine cleavage system protein H [K02437]
- B9W14_22245: glycine cleavage system protein H [K02437]

[Modules complete in this genome]
- C1-unit interconversion, prokaryotes (M00140)
- Glycine cleavage system (M00621)
